# Cytoskeleton organisation > microfilament network > actin polymerisation > fimbrin actin-crosslinking factor

Organism: Marchantia polymorpha
Source: MapMan bin assignment (PLAZA 5.0)

Genes assigned to this bin (1):
- Mapoly0002s0131

Identifier: 20.2.2.4
Parent bin: Cytoskeleton organisation > microfilament network > actin polymerisation
